Carbon fixation pathways in prokaryotes in Treponema paraluiscuniculi (strain Cuniculi A)
Subsystem of Path2Models BMID000000141615, a genome-scale metabolic model of Treponema paraluiscuniculi (strain Cuniculi A). It holds 13 reactions and 14 genes.
The model assigns no subsystems; reactions are grouped by the KEGG pathway of their KEGG reaction, so a group may be only a fragment of its pathway. Arrows are two-way because the pipeline did not curate directions.

- CoA + acetyl phosphate(2-) ⇌ acetyl-CoA(4-) + phosphate in the intracellular. acetyl-CoA:phosphate acetyltransferase (EC 2.3.1.8), encoded by TPCCA_0094 or MetaCyc_GJC6_97_MONOMER.
- H(+) + CO(2) + reduced ferredoxin + acetyl-CoA(4-) ⇌ CoA + oxidized ferredoxin + pyruvate in the intracellular. pyruvate:ferredoxin 2-oxidoreductase (CoA-acetylating) (EC 1.2.7.-, 1.2.7.1), encoded by TPCCA_0939 or MetaCyc_GJC6_962_MONOMER.
- pyruvate + ATP + phosphate ⇌ H(+) + diphosphate(3-) + AMP + phosphoenolpyruvate in the intracellular. ATP:pyruvate,phosphate phosphotransferase (EC 2.7.9.1), encoded by TPCCA_0746 or MetaCyc_GJC6_769_MONOMER.
- H(+) + oxaloacetate + phosphate ⇌ CO(2) + H2O + phosphoenolpyruvate in the intracellular. phosphate:oxaloacetate carboxy-lyase (adding phosphate;phosphoenolpyruvate-forming) (EC 4.1.1.31), encoded by TPCCA_0122.
- pyruvate + ATP + bicarbonate ⇌ H(+) + oxaloacetate + ADP + phosphate in the intracellular. Pyruvate:carbon-dioxide ligase (ADP-forming) (EC 6.4.1.1), encoded by TPCCA_0055 or TPCCA_0056 or TPCCA_0057.
- H(+) + NADH(2-) + oxaloacetate ⇌ NAD(+) + (S)-malate in the intracellular. (S)-malate:NAD+ oxidoreductase (EC 1.1.1.299, 1.1.1.37, 1.1.1.38), no gene assigned.
- H2O + fumarate(2-) ⇌ (S)-malate in the intracellular. (S)-malate hydro-lyase (fumarate-forming) (EC 4.2.1.2), no gene assigned.
- H(+) + NADH(2-) + (6R)-5,10-methylenetetrahydrofolate ⇌ 5-methyltetrahydrofolate(2-) + NAD(+) in the intracellular. 5-methyltetrahydrofolate:NAD+ oxidoreductase (EC 1.5.1.20), no gene assigned.
- acetyl phosphate(2-) + ADP ⇌ acetate + ATP in the intracellular. ATP:acetate phosphotransferase (EC 2.7.2.1, 2.7.2.15), encoded by TPCCA_0476 or MetaCyc_GJC6_487_MONOMER.
- (6R)-5,10-methylenetetrahydrofolate + NADP(+) ⇌ (6R)-5,10-methenyltetrahydrofolate + NADPH in the intracellular. 5,10-methylenetetrahydrofolate:NADP+ oxidoreductase (EC 1.5.1.5), encoded by TPCCA_0732 or MetaCyc_GJC6_755_MONOMER.
- H2O + (6R)-5,10-methenyltetrahydrofolate ⇌ H(+) + 10-formyltetrahydrofolate(2-) in the intracellular. 5,10-Methenyltetrahydrofolate 5-hydrolase (decyclizing) (EC 3.5.4.9, 6.3.4.3), encoded by TPCCA_0732 or MetaCyc_GJC6_755_MONOMER.
- ATP + formate + (6S)-5,6,7,8-tetrahydrofolate ⇌ 10-formyltetrahydrofolate(2-) + ADP + phosphate in the intracellular. Formate:tetrahydrofolate ligase (ADP-forming) (EC 3.5.4.9, 6.3.4.3), no gene assigned.
- H2O + cis-aconitate(3-) ⇌ citrate in the intracellular. citrate hydro-lyase (cis-aconitate-forming) (EC 4.2.1.3, 4.2.1.4), no gene assigned.